Organism: Acanthosepion pharaonis. Proteins placed by automatic annotation (unreviewed entries).

Member: purine-nucleoside phosphorylase (EC 2.4.2.1). Genes: SPHA_55052 (A0A812DJX4)
  guanosine + phosphate = alpha-D-ribose 1-phosphate + guanine [RHEA:13233]
  inosine + phosphate = alpha-D-ribose 1-phosphate + hypoxanthine [RHEA:27646]
  2'-deoxyinosine + phosphate = 2-deoxy-alpha-D-ribose 1-phosphate + hypoxanthine [RHEA:27750]
  2'-deoxyguanosine + phosphate = 2-deoxy-alpha-D-ribose 1-phosphate + guanine [RHEA:27738]

Pathway: purine nucleoside salvage (purine metabolism) in Acanthosepion pharaonis.
